# beta-Alanine metabolism - Salipiger profundus
KEGG pathway tpro00410
Organism: Salipiger profundus (Prokaryotes > Bacteria > Alphaproteobacteria > Salipiger)
The steps and any description are KEGG's general ones. This genome's genes are matched to them by orthology.
Class: Metabolism > Metabolism of other amino acids

Pyrimidine degradation, uracil => beta-alanine, thymine => 3-aminoisobutanoate (module M00046, complete in this genome):
1) Uracil <=> 5,6-Dihydrouracil. 5,6-Dihydrouracil + NAD+ <=> Uracil + NADH + H+ (R00977, EC 1.3.1.1). Catalysed by dihydropyrimidine dehydrogenase (NAD+) subunit PreT: Ga0080559_TMP2364; dihydropyrimidine dehydrogenase (NAD+) subunit PreA: Ga0080559_TMP2365.
2) 5,6-Dihydrouracil <=> 3-Ureidopropionate. 5,6-Dihydrouracil + H2O <=> 3-Ureidopropionate (R02269, EC 3.5.2.2). Catalysed by dihydropyrimidinase: Ga0080559_TMP2369.
3) 3-Ureidopropionate <=> beta-Alanine. 3-Ureidopropionate + H2O <=> beta-Alanine + CO2 + Ammonia (R00905, EC 3.5.1.6). Catalysed by beta-ureidopropionase / N-carbamoyl-L-amino-acid hydrolase: Ga0080559_TMP1208, Ga0080559_TMP2368, Ga0080559_TMP3579.
4) New starting compound: Thymine => (R)-5,6-Dihydrothymine. (R)-5,6-Dihydrothymine + NAD+ <=> Thymine + NADH + H+ (R11026, EC 1.3.1.1). Catalysed by dihydropyrimidine dehydrogenase (NAD+) subunit PreT: Ga0080559_TMP2364; dihydropyrimidine dehydrogenase (NAD+) subunit PreA: Ga0080559_TMP2365.
5) (R)-5,6-Dihydrothymine => (R)-3-Ureidoisobutyrate. (R)-5,6-Dihydrothymine + H2O <=> (R)-3-Ureidoisobutyrate (R03055, EC 3.5.2.2). Catalysed by dihydropyrimidinase: Ga0080559_TMP2369.
6) (R)-3-Ureidoisobutyrate => (R)-3-Amino-2-methylpropanoate. (R)-3-Ureidoisobutyrate + H2O <=> (R)-3-Amino-2-methylpropanoate + CO2 + Ammonia (R04666, EC 3.5.1.6). Catalysed by beta-ureidopropionase / N-carbamoyl-L-amino-acid hydrolase: Ga0080559_TMP1208, Ga0080559_TMP2368, Ga0080559_TMP3579.

Further reactions:
Propenoyl-CoA <=> 3-Hydroxypropionyl-CoA. 3-Hydroxypropionyl-CoA <=> Propenoyl-CoA + H2O (R03045, EC 4.2.1.17). Catalysed by 3-hydroxyacyl-CoA dehydrogenase / enoyl-CoA hydratase / 3-hydroxybutyryl-CoA epimerase: Ga0080559_TMP3452.
3-Oxopropanoate => Acetyl-CoA. 3-Oxopropanoate + CoA + NAD+ <=> Acetyl-CoA + CO2 + NADH + H+ (R00705, EC 1.2.1.18, 1.2.1.27). Catalysed by malonate-semialdehyde dehydrogenase (acetylating) / methylmalonate-semialdehyde dehydrogenase: Ga0080559_TMP3765.
3-Oxopropanoate => Acetyl-CoA. 3-Oxopropanoate + CoA + NADP+ <=> Acetyl-CoA + CO2 + NADPH + H+ (R00706, EC 1.2.1.18). Catalysed by malonate-semialdehyde dehydrogenase (acetylating) / methylmalonate-semialdehyde dehydrogenase: Ga0080559_TMP3765.
beta-Alanine => Pantothenate. ATP + (R)-Pantoate + beta-Alanine <=> AMP + Diphosphate + Pantothenate (R02473, EC 6.3.2.1). Catalysed by pantoate--beta-alanine ligase: Ga0080559_TMP1298.
Malonyl-CoA => Acetyl-CoA. Malonyl-CoA <=> Acetyl-CoA + CO2 (R00233, EC 4.1.1.9). Catalysed by malonyl-CoA decarboxylase: Ga0080559_TMP2911.
3-Aminopropanal => beta-Alanine. 3-Aminopropanal + NAD+ + H2O <=> beta-Alanine + NADH + H+ (R00904, EC 1.2.1.3). Catalysed by aldehyde dehydrogenase (NAD+): Ga0080559_TMP1249, Ga0080559_TMP1503, Ga0080559_TMP3177, Ga0080559_TMP3323, Ga0080559_TMP3968, Ga0080559_TMP4188.
4-Aminobutyraldehyde => 4-Aminobutanoate. 4-Aminobutyraldehyde + NAD+ + H2O <=> 4-Aminobutanoate + NADH + H+ (R02549, EC 1.2.1.3). Catalysed by aldehyde dehydrogenase (NAD+): Ga0080559_TMP1249, Ga0080559_TMP1503, Ga0080559_TMP3177, Ga0080559_TMP3323, Ga0080559_TMP3968, Ga0080559_TMP4188.

Modules complete in this genome:
Pyrimidine degradation, uracil => beta-alanine, thymine => 3-aminoisobutanoate (M00046)
